Organism: Sphingomonas pseudosanguinis. Proteins placed by automatic annotation (unreviewed entries).

Member: UDP-glucose 4-epimerase (EC 5.1.3.2). Genes: GGR48_000261 (A0A7W6F1J4)
  UDP-alpha-D-glucose = UDP-alpha-D-galactose [RHEA:22168]

Pathway: galactose metabolism (carbohydrate metabolism) in Sphingomonas pseudosanguinis.
